Galactose metabolism in Cellulomonas fimi ATCC 484

Class: Carbohydrate metabolism. Proteins placed by automatic annotation (unreviewed entries).

Member: UDP-glucose--hexose-1-phosphate uridylyltransferase (EC 2.7.7.12). Genes: Celf_1151 (F4H365)
  alpha-D-galactose 1-phosphate + UDP-alpha-D-glucose = alpha-D-glucose 1-phosphate + UDP-alpha-D-galactose [RHEA:13989]
Member: UDP-glucose 4-epimerase (EC 5.1.3.2). Genes: Celf_3172 (F4GZX0)
  UDP-alpha-D-glucose = UDP-alpha-D-galactose [RHEA:22168]
